A KEGG organism pathway
Organism: Streptomyces nodosus (Prokaryotes > Bacteria > Actinomycetota > Streptomyces)
Projected from a reference pathway through KEGG orthologs, so not all of it need apply to this organism.
Only part of this genome's gene assignments is listed here.

Genes:
  CP978_16310: polyphosphate kinase [K00937; EC 2.7.4.1]
  CP978_03510: phosphopyruvate hydratase [K01689; EC 4.2.1.11]
  CP978_14440: phosphopyruvate hydratase [K01689; EC 4.2.1.11]
  dnaK (CP978_04245): molecular chaperone DnaK [K04043]
  dnaK (CP978_18195): molecular chaperone DnaK [K04043]
  dnaK (CP978_27380): molecular chaperone DnaK [K04043]
  groL (CP978_15665): chaperonin GroEL [K04077; EC 5.6.1.7]
  groL (CP978_20370): chaperonin GroEL [K04077; EC 5.6.1.7]
  ppk2 (CP978_32570): polyphosphate kinase 2 [K22468; EC 2.7.4.34]

The pathway described above: RNA degradation - Streptomyces nodosus
KEGG pathway snq03018
Class: Genetic Information Processing > Folding, sorting and degradation
